Organism: Brevibacillus centrosporus. Proteins placed by automatic annotation (unreviewed entries).

Sub-pathway: (R)-pantoate from 3-methyl-2-oxobutanoate
Step 1 of 2: 3-methyl-2-oxobutanoate hydroxymethyltransferase (EC 2.1.2.11). Genes: panB (SAMN05518846_112103, A0A1I3YZR0)
  (6R)-5,10-methylene-5,6,7,8-tetrahydrofolate + 3-methyl-2-oxobutanoate + H2O = 2-dehydropantoate + (6S)-5,6,7,8-tetrahydrofolate [RHEA:11824]
Step 2 of 2: 2-dehydropantoate 2-reductase (EC 1.1.1.169). Genes: SAMN05518846_104295 (A0A1I3STD7), SAMN05518846_11432 (A0A1I3ZWF1)
  (R)-pantoate + NADP(+) = 2-dehydropantoate + NADPH + H(+) [RHEA:16233]

Sub-pathway: beta-alanine from L-aspartate
Step 1 of 1: aspartate 1-decarboxylase (EC 4.1.1.11). Genes: panD (SAMN05518846_102443, A0A1I3PNV9), panD (SAMN05518846_112105, A0A1I3Z195)
  L-aspartate + H(+) = beta-alanine + CO2 [RHEA:19497]

Sub-pathway: (R)-pantothenate from (R)-pantoate and beta-alanine
Step 1 of 1: pantoate--beta-alanine ligase (AMP-forming) (EC 6.3.2.1). Genes: panC (SAMN05518846_112104, A0A1I3YZX1)
  (R)-pantoate + beta-alanine + ATP = (R)-pantothenate + AMP + diphosphate + H(+) [RHEA:10912]

Pathway: (R)-pantothenate biosynthesis (cofactor biosynthesis) in Brevibacillus centrosporus.
